EMBL GEMs Thermus thermophilus HB8: Nucleotide Metabolism
Organism: Thermus thermophilus HB8
3 reactions and 3 genes.
The model file names no subsystems; reactions are grouped by the subsystem or pathway that their identifiers have in BiGG, VMH, KEGG or MetaCyc, so a group may be only a fragment of its pathway.

- AMP + Inorganic triphosphate <-> ADP + Diphosphate in the cytosol. Adenylate kinase (Inorganic triphosphate) (EC 2.7.4.3), encoded by YP_144937.1.
- ATP + Ammonium + UTP -> ADP + CTP + 2 H+ + Phosphate in the cytosol. CTP synthase  NH3 (EC 6.3.4.2), encoded by YP_144732.1.
- H+ + H2O + 5-Methylcytosine <-> Ammonium + Thymine in the cytosol. 5-Methylcytosine aminohydrolase (EC 3.5.4.1), encoded by YP_144808.1.

Genes: YP_144937.1, YP_144732.1, YP_144808.1